TCA cycle in Demequina sediminis NBRC 112286

Genome GCF_030296675.1 (Actinomycetota); 8 of 16 orthologous groups present.

- AcnA, Aconitase A (COG1048; EC 4.2.1.3): QUE44_RS03265 (WP_286215836.1, 936 aa)
  citrate = D-threo-isocitrate
- Icd, Isocitrate dehydrogenase (COG0538; EC 1.1.1.42): QUE44_RS13190 (WP_286215119.1, 405 aa)
  D-threo-isocitrate + NADP(+) = 2-oxoglutarate + CO2 + NADPH
- LeuB, Isocitrate dehydrogenase (COG0473; EC 1.1.1.42): QUE44_RS00975 (WP_286215390.1, 350 aa)
  D-threo-isocitrate + NADP(+) = 2-oxoglutarate + CO2 + NADPH
- SucD, Succinyl-CoA synthetase, alpha subunit (COG0074; EC 6.2.1.5): QUE44_RS13120 (WP_286215098.1, 294 aa)
  succinate + ATP + CoA = succinyl-CoA + ADP + phosphate
- SdhA, Succinate dehydrogenase, flavoprotein subunit (COG1053; EC 1.3.5.1): QUE44_RS07620 (WP_286213910.1, 589 aa)
  a quinone + succinate = fumarate + a quinol
- SdhB/FrdB, Succinate dehydrogenase, Fe-S protein subunit (COG0479; EC 1.3.5.1): QUE44_RS07625 (WP_286213911.1, 254 aa)
  a quinone + succinate = fumarate + a quinol
- FumC, Fumarase hydratase, class II (COG0114; EC 4.2.1.2): QUE44_RS07850 (WP_286213957.1, 462 aa)
  (S)-malate = fumarate + H2O
- Mdh, Malate dehydrogenase (COG0039; EC 1.1.1.37): QUE44_RS13110 (WP_286215096.1, 318 aa), QUE44_RS13195 (WP_286215121.1, 329 aa)
  (S)-malate + NAD(+) = oxaloacetate + NADH + H(+)
Not found in this genome: GltA (COG0372), AcnB (COG1049), IcdM (COG2838), SucA (COG0567), SucC (COG0045), TtdA (COG1951), FumA (COG1838), AllD (COG2055)
